Base excision repair - Pigmentiphaga sp. H8
KEGG pathway pig03410
Organism: Pigmentiphaga sp. H8 (Prokaryotes > Bacteria > Betaproteobacteria > Pigmentiphaga)
Genes are placed on KEGG's reference pathway by orthology. The organism may not use every step.
Class: Genetic Information Processing > Replication and repair

[Genes]
- nth (EGT29_17380): endonuclease III [K10773; EC 3.2.2.-, 4.2.99.18]
- EGT29_23520: uracil-DNA glycosylase [K03648; EC 3.2.2.27]
- mutY (EGT29_01605): A/G-specific adenine glycosylase [K03575; EC 3.2.2.31]
- EGT29_07770: DNA-3-methyladenine glycosylase [K03652; EC 3.2.2.21]
- EGT29_01610: bifunctional DNA-formamidopyrimidine glycosylase/DNA-(apurinic or apyrimidinic site) lyase [K10563; EC 3.2.2.23, 4.2.99.18]
- EGT29_09745: DNA-3-methyladenine glycosylase 2 family protein [K01247; EC 3.2.2.21]
- EGT29_14115: DNA-3-methyladenine glycosylase I [K01246; EC 3.2.2.20]
- EGT29_11015: uracil-DNA glycosylase [K21929; EC 3.2.2.27]
- EGT29_11365: uracil-DNA glycosylase [K21929; EC 3.2.2.27]
- EGT29_14930: uracil-DNA glycosylase [K21929; EC 3.2.2.27]
- xth (EGT29_01380): exodeoxyribonuclease III [K01142; EC 3.1.11.2]
- xth (EGT29_11515): exodeoxyribonuclease III [K01142; EC 3.1.11.2]
- polA (EGT29_09280): DNA polymerase I [K02335; EC 2.7.7.7]
- recJ (EGT29_15010): single-stranded-DNA-specific exonuclease RecJ [K07462; EC 3.1.-.-]
- ligA (EGT29_14905): NAD-dependent DNA ligase LigA [K01972; EC 6.5.1.2]
